# Mannose type O-glycan biosynthesis - Hyaena hyaena (striped hyena)
KEGG pathway hhv00515
Organism: Hyaena hyaena (striped hyena) (Eukaryotes > Animals > Mammals > Carnivora)
The steps and any description are KEGG's general ones. This genome's genes are matched to them by orthology.
Class: Metabolism > Glycan biosynthesis and metabolism

Biosynthesis of mammalian O-mannosyl glycans is initiated by the transfer of mannose from mannose-P-Dol to serine or threonine residue, followed by extensions with N-acetylglucosamine (GlcNAc) and galactose (Gal) to generate core M1, M2 and M3 glycans. Core M1 and M2 glycans can then be further attached by fucose residues, sialic acid terminals and sulfatded glucuroinc acid terminals. Core M3 glycan is involved in the synthesis of alpha-dystroglycan, a heavily glycosylated protein found in muscle and brain tissues. Core M3 glycan contains a tandem repeat of ribitol 5-phosphate (Rbo5P) and -alpha3-GlcA-beta3-Xyl- repeating structures. Defects of genes encoding core glycans and modified core M3 glycans are associated with various congenital diseases, such as muscular dystrophies caused by reduced O-mannosylation of alpha-dystroglycan in skeletal muscles.

## O-glycan biosynthesis, mannose type (core M3) (module M00872, complete in this genome)
1) Dolichyl phosphate D-mannose + [Protein]-L-serine => (Man)1 (Ser/Thr)1. Dolichyl phosphate D-mannose + [Protein]-L-serine <=> Dolichyl phosphate + G13027 (R07620, EC 2.4.1.109). Catalysed by dolichyl-phosphate-mannose-protein mannosyltransferase: POMT1 (120230123), POMT2 (120231933).
2) (Man)1 (Ser/Thr)1 => (GlcNAc)1 (Man)1 (Ser/Thr)1. UDP-N-acetyl-D-glucosamine + G13027 <=> UDP + G13087 (R11407, EC 2.4.1.312). Catalysed by protein O-mannose beta-1,4-N-acetylglucosaminyltransferase: POMGNT2 (120243610).
3) (GlcNAc)1 (Man)1 (Ser/Thr)1 => O-mannose core M3. G13087 + UDP-N-acetyl-D-galactosamine <=> O-mannose core M3 + UDP (R12292, EC 2.4.1.313). Catalysed by beta-1,3-N-acetylgalactosaminyltransferase 2: B3GALNT2 (120241810).
4) O-mannose core M3 => Phospho-core M3. O-mannose core M3 + ATP <=> Phospho-core M3 + ADP (R12293, EC 2.7.1.183). Catalysed by glycoprotein-mannosyl O6-kinase: POMK (120234023).
5) New starting compound: CTP + D-Ribitol 5-phosphate => CDP-ribitol. CTP + D-Ribitol 5-phosphate <=> Diphosphate + CDP-ribitol (R02921, EC 2.7.7.40). Catalysed by D-ribitol-5-phosphate cytidylyltransferase: 120221991.
6) CDP-ribitol + Phospho-core M3 => (GalNAc)1 (GlcNAc)1 (Man)1 (Rib-ol)1 (P)2 (Ser/Thr)1. Phospho-core M3 + CDP-ribitol <=> G13093 + CMP (R12294, EC 2.7.8.-). Catalysed by fukutin: FKTN (120236820).
7) (GalNAc)1 (GlcNAc)1 (Man)1 (Rib-ol)1 (P)2 (Ser/Thr)1 => (GalNAc)1 (GlcNAc)1 (Man)1 (Rib-ol)2 (P)3 (Ser/Thr)1. G13093 + CDP-ribitol <=> G13094 + CMP (R12295, EC 2.7.8.-). Catalysed by fukutin-related protein: FKRP (120241054).
8) (GalNAc)1 (GlcNAc)1 (Man)1 (Rib-ol)2 (P)3 (Ser/Thr)1 => (GalNAc)1 (GlcNAc)1 (Man)1 (Rib-ol)2 (Xyl)1 (P)3 (Ser/Thr)1. UDP-D-xylose + G13094 <=> UDP + G13095 (R12244, EC 2.4.2.61). Catalysed by alpha-dystroglycan beta1,4-xylosyltransferase: RXYLT1 (120233157).
9) (GalNAc)1 (GlcNAc)1 (Man)1 (Rib-ol)2 (Xyl)1 (P)3 (Ser/Thr)1 => (GalNAc)1 (GlcA)1 (GlcNAc)1 (Man)1 (Rib-ol)2 (Xyl)1 (P)3 (Ser/Thr)1. G13095 + UDP-D-glucuronate <=> G13096 + UDP (R12296, EC 2.4.1.-). Catalysed by beta-1,4-glucuronyltransferase 1: B4GAT1 (120240097).
10) (GalNAc)1 (GlcA)1 (GlcNAc)1 (Man)1 (Rib-ol)2 (Xyl)1 (P)3 (Ser/Thr)1 => (GalNAc)1 (GlcA)1 (GlcNAc)1 (Man)1 (Rib-ol)2 (Xyl)2 (P)3 (Ser/Thr)1. G13096 + UDP-D-xylose <=> G13097 + UDP (R12297, EC 2.4.2.-). Catalysed by glycosyltransferase-like protein LARGE: LARGE2 (120228432), LARGE1 (120230732).
11) (GalNAc)1 (GlcA)1 (GlcNAc)1 (Man)1 (Rib-ol)2 (Xyl)2 (P)3 (Ser/Thr)1 => (GalNAc)1 (GlcA)2 (GlcNAc)1 (Man)1 (Rib-ol)2 (Xyl)2 (P)3 (Ser/Thr)1. G13097 + UDP-D-glucuronate <=> G13098 + UDP (R12298, EC 2.4.1.-). Catalysed by glycosyltransferase-like protein LARGE: LARGE2, LARGE1.

## Further reactions
- (Man)1 (Ser/Thr)1 => (GlcNAc)1 (Man)1 (Ser/Thr)1. UDP-N-acetyl-D-glucosamine + G13027 <=> UDP + G13026 (R07619, EC 2.4.1.-). Catalysed by beta-1,2-N-acetylglucosaminyltransferase: POMGNT1 (120247079).
- (GlcNAc)1 (Man)1 (Ser/Thr)1 => (GlcNAc)2 (Man)1 (Ser/Thr)1. UDP-N-acetyl-D-glucosamine + G13026 <=> UDP + G13028 (R07621, EC 2.4.1.-). Catalysed by mannosyl alpha-1,6-glycoprotein beta-1,6-N-acetyl-glucosaminyltransferase, isozyme B: MGAT5B (120228304).

## Other genes on the map
- B3GAT1 (120246329): galactosylgalactosylxylosylprotein 3-beta-glucuronosyltransferase 1 [K00735; EC 2.4.1.135]
- ST3GAL3 (120236084): N-acetyllactosaminide alpha-2,3-sialyltransferase (sialyltransferase 6) [K00781; EC 2.4.3.6]
- FUT9 (120224966): 4-galactosyl-N-acetylglucosaminide 3-alpha-L-fucosyltransferase [K03663; EC 2.4.1.152]
- FUT4 (120247185): galactoside alpha-1,3-fucosyltransferase 4 [K07632; EC 2.4.1.-]
- B4GALT1 (120241747): beta-1,4-galactosyltransferase 1 [K07966; EC 2.4.1.22, 2.4.1.90, 2.4.1.38, 2.4.1.-]
- B4GALT2 (120236082): beta-1,4-galactosyltransferase 2 [K07967; EC 2.4.1.22, 2.4.1.90, 2.4.1.38, 2.4.1.-]
- B4GALT3 (120241405): beta-1,4-galactosyltransferase 3 [K07968; EC 2.4.1.90, 2.4.1.38, 2.4.1.-]
- CHST10 (120245907): carbohydrate 3-sulfotransferase 10 [K09674; EC 2.8.2.-]
- B3GAT2 (120240931): galactosylgalactosylxylosylprotein 3-beta-glucuronosyltransferase 2 [K10157; EC 2.4.1.135]

## Modules complete in this genome
- O-glycan biosynthesis, mannose type (core M3) (M00872)
